Tyrosine metabolism in Bacillus massilioanorexius AP8
Subsystem of AGORA2 Bacillus massilioanorexius AP8, a genome-scale metabolic model of Bacillus massilioanorexius AP8, version 2.01. It holds 3 reactions and 8 genes.

1. prephenate dehydrogenase (PPND), EC 1.3.1.12
   NAD+ + Prephenate -> 3-(4-hydroxyphenyl)pyruvate + CO2 + NADH  (cytosol)
   Genes: BN349_RS09280

2. Tyrosine Transaminase (TYRTA), EC 2.6.1.1, 2.6.1.5, 2.6.1.57, 2.6.1.9
   2-Oxoglutarate + L-tyrosine <-> 3-(4-hydroxyphenyl)pyruvate + L-glutamate  (cytosol)
   Genes: (BN349_RS18120 or BN349_RS09130 or BN349_RS08130 or BN349_RS12940 or BN349_RS01305 or BN349_RS00285) or BN349_RS12940 or (BN349_RS09285 and BN349_RS09285)

3. PrephenateNADP+ oxidoreductase(decarboxylating) (PPND2), EC 1.3.1.13
   NADP+ + Prephenate -> 3-(4-hydroxyphenyl)pyruvate + CO2 + NADPH  (cytosol)
   Genes: BN349_RS09280

Genes: BN349_RS09280, BN349_RS18120, BN349_RS09130, BN349_RS08130, BN349_RS12940, BN349_RS01305, BN349_RS00285, BN349_RS09285